Organism: Musa acuminata
Source: MapMan bin assignment (PLAZA 5.0)

Genes assigned to this bin (2):
- Ma11_g13840
- Ma08_g01000

MapMan bin: Redox homeostasis > thiol-based redox regulation > thioredoxin activities > F-type thioredoxin
Identifier: 10.4.3.1
Parent bin: Redox homeostasis > thiol-based redox regulation > thioredoxin activities
